Glycerophospholipid metabolism in Weissella muntiaci

Class: Membrane lipid metabolism. Proteins placed by automatic annotation (unreviewed entries).

Member: glycerol-3-phosphate dehydrogenase [NAD(P)(+)] (EC 1.1.1.94); glycerol-3-phosphate dehydrogenase (NAD(+)) (EC 1.1.1.8). Genes: gpsA (ESZ50_10565, A0A6C2C347)
  sn-glycerol 3-phosphate + NAD(+) = dihydroxyacetone phosphate + NADH + H(+) [RHEA:11092]
  sn-glycerol 3-phosphate + NADP(+) = dihydroxyacetone phosphate + NADPH + H(+) [RHEA:11096]
